Pathway: Nucleotide excision repair - Acanthopagrus latus (yellowfin seabream)
KEGG pathway alat03420
Organism: Acanthopagrus latus (yellowfin seabream) (Eukaryotes > Animals > Fishes > other Teleostei)
The steps and any description are KEGG's general ones. This genome's genes are matched to them by orthology.
Class: Genetic Information Processing > Replication and repair

[Genes]
* cdk7 (119020249): cyclin-dependent kinase 7 [K02202; EC 2.7.11.22, 2.7.11.23]
* pole (119020099): DNA polymerase epsilon catalytic subunit A [K02324; EC 2.7.7.7]
* pole2 (119005202): DNA polymerase epsilon subunit 2 [K02325; EC 2.7.7.7]
* pole3 (119018288): DNA polymerase epsilon subunit 3 [K02326; EC 2.7.7.7]
* pold1 (119013372): DNA polymerase delta catalytic subunit [K02327; EC 2.7.7.7]
* pold2 (119019170): DNA polymerase delta subunit 2 [K02328]
* polr2a (119026977): DNA-directed RNA polymerase II subunit RPB1 [K03006; EC 2.7.7.6]
* polr2l (119017617): DNA-directed RNA polymerases I, II, and III subunit RPABC5 [K03007]
* polr2j (119020441): DNA-directed RNA polymerase II subunit RPB11-a [K03008]
* polr2k (119017124): DNA-directed RNA polymerases I, II, and III subunit RPABC4 [K03009]
* polr2b (119007180): DNA-directed RNA polymerase II subunit RPB2 [K03010; EC 2.7.7.6]
* polr2c (119024145): DNA-directed RNA polymerase II subunit RPB3 [K03011]
* polr2d (119034100): DNA-directed RNA polymerase II subunit RPB4 [K03012]
* polr2eb (119029308): DNA-directed RNA polymerases I, II, and III subunit RPABC1 [K03013]
* polr2f (119014451): DNA-directed RNA polymerases I, II, and III subunit RPABC2 [K03014]
* polr2g (119007179): DNA-directed RNA polymerase II subunit RPB7 [K03015]
* polr2h (119028649): DNA-directed RNA polymerases I, II, and III subunit RPABC3 [K03016]
* polr2i (119010009): DNA-directed RNA polymerase II subunit RPB9 [K03017]
* gtf2h1 (119024367): general transcription factor IIH subunit 1 [K03141]
* gtf2h2 (119019418): general transcription factor IIH subunit 2 [K03142]
* gtf2h3 (119020050): general transcription factor IIH subunit 3 [K03143]
* gtf2h4 (119017375): general transcription factor IIH subunit 4 [K03144]
* pold3 (119011133): DNA polymerase delta subunit 3 isoform X1 [K03504]
* pold4 (119022096): DNA polymerase delta subunit 4 [K03505]
* pole4 (119029008): DNA polymerase epsilon subunit 4 [K03506; EC 2.7.7.7]
* rbx1 (119013730): E3 ubiquitin-protein ligase RBX1 [K03868; EC 2.3.2.32]
* pcna (119019013): proliferating cell nuclear antigen [K04802]
* ccnh (119019348): cyclin-H [K06634]
* rpa1 (119010983): replication protein A 70 kDa DNA-binding subunit isoform X1 [K07466]
* 119030735: replication protein A 70 kDa DNA-binding subunit-like isoform X1 [K07466]
* ddb2 (119024438): DNA damage-binding protein 2 isoform X1 [K10140]
* ercc8 (119019965): DNA excision repair protein ERCC-8 isoform X1 [K10570]
* cul4b (119006978): cullin-4B [K10609]
* cul4a (119018494): cullin-4A isoform X1 [K10609]
* ddb1 (119018020): DNA damage-binding protein 1 [K10610]
* rpa2 (119005432): replication protein A 32 kDa subunit [K10739]
* 119016781: replication protein A 32 kDa subunit-like isoform X1 [K10739]
* rpa3 (119017125): replication protein A 14 kDa subunit [K10740]
* lig1 (119011550): DNA ligase 1 [K10747; EC 6.5.1.1, 6.5.1.6, 6.5.1.7]
* rfc1 (119022125): replication factor C subunit 1 [K10754]
* rfc2 (119022482): replication factor C subunit 2 [K10755]
* rfc4 (119029332): replication factor C subunit 4 [K10755]
* rfc5 (119019377): replication factor C subunit 5 [K10756]
* rfc3 (119031013): replication factor C subunit 3 [K10756]
* xpc (119023460): DNA repair protein complementing XP-C cells [K10838]
* rad23aa (119014337): RAD23 homolog A, nucleotide excision repair protein a [K10839]
* rad23ab (119028751): RAD23 homolog A, nucleotide excision repair protein b isoform X1 [K10839]
* rad23b (119030417): UV excision repair protein RAD23 homolog B [K10839]
* cetn2 (119007230): caltractin [K10840]
* 119007775: caltractin [K10840]
* ercc6 (119033901): DNA excision repair protein ERCC-6 [K10841]
* mnat1 (119004313): CDK-activating kinase assembly factor MAT1 [K10842]
* ercc3 (119018379): general transcription and DNA repair factor IIH helicase subunit XPB [K10843; EC 5.6.2.4]
* ercc2 (119006525): general transcription and DNA repair factor IIH helicase subunit XPD [K10844; EC 5.6.2.3]
* gtf2h5 (119012169): general transcription factor IIH subunit 5 [K10845]
* ercc5 (119018577): DNA repair protein complementing XP-G cells homolog [K10846]
* xpa (119022918): DNA repair protein complementing XP-A cells [K10847]
* ercc4 (119010088): DNA repair endonuclease XPF [K10848; EC 3.1.-.-]
* ercc1 (119025522): DNA excision repair protein ERCC-1 [K10849]
* polr2m (119018438): protein GRINL1A [K21987]
* uvssa (119007889): UV-stimulated scaffold protein A [K23720]
